Molybdopterin biosynthesis in Helobdella robusta

Class: Cofactor biosynthesis. Proteins placed by automatic annotation (unreviewed entries).

Member: molybdopterin molybdotransferase (EC 2.10.1.1); molybdopterin adenylyltransferase (EC 2.7.7.75). Genes: 20215059 (T1G1W1)
  adenylyl-molybdopterin + molybdate = Mo-molybdopterin + AMP + H(+) [RHEA:35047]
  molybdopterin + ATP + H(+) = adenylyl-molybdopterin + diphosphate [RHEA:31331]
Member: cyclic pyranopterin monophosphate synthase (EC 4.6.1.17); GTP 3',8-cyclase (EC 4.1.99.22). Genes: 20210736 (T1FPI9)
  (8S)-3',8-cyclo-7,8-dihydroguanosine 5'-triphosphate = cyclic pyranopterin phosphate + diphosphate [RHEA:49580]
  GTP + AH2 + S-adenosyl-L-methionine = (8S)-3',8-cyclo-7,8-dihydroguanosine 5'-triphosphate + 5'-deoxyadenosine + L-methionine + A + H(+) [RHEA:49576]
